One subsystem of AGORA2 Alcaligenes faecalis subsp faecalis NBRC 13111, a genome-scale metabolic model of Alcaligenes faecalis subsp faecalis NBRC 13111, version 2.01: 35 reactions and 43 genes.

1. (R)-2,3-Dihydroxy-3-methylpentanoate:NADP+ oxidoreductase, EC 1.1.1.86
   (R)-2,3-Dihydroxy-3-methylpentanoate + NADP+ <=> (R)-3-Hydroxy-3-methyl-2-oxopentanoate + H+ + NADPH  (cytosol)
   Genes: (g.239717.CDS.3220 or g.239717.CDS.2642) or (g.239717.CDS.3220 or g.239717.CDS.2642)

2. (S)-2-Aceto-2-hydroxybutanoate isomerase, EC 1.1.1.86, 5.4.99.3
   (S)-2-Aceto-2-hydroxybutanoate <=> (R)-3-Hydroxy-3-methyl-2-oxopentanoate  (cytosol)
   Genes: (g.239717.CDS.2642 or g.239717.CDS.3220) or (g.239717.CDS.2642 or g.239717.CDS.3220)

3. 3-hydroxyisobutyryl-CoA hydrolase, EC 3.1.2.4
   (S)-3-Hydroxyisobutyryl-CoA + H2O => 3-hydroxy-2-methylpropanoate + CoA + H+  (cytosol)
   Genes: g.239717.CDS.206 or g.239717.CDS.206

4. 3 hydroxyisobutyrate dehydrogenase, EC 1.1.1.31
   3-hydroxy-2-methylpropanoate + NAD+ => 2-methyl-3-oxopropanoate + H+ + NADH  (cytosol)
   Genes: g.239717.CDS.110 or (g.239717.CDS.3260 or g.239717.CDS.3253 or g.239717.CDS.2944 or g.239717.CDS.3150) or g.239717.CDS.110

5. methylmalonate-semialdehyde dehydrogenase, EC 1.2.1.27
   2-methyl-3-oxopropanoate + CoA + NAD+ => CO2 + NADH + Propanoyl-CoA  (cytosol)
   Genes: g.239717.CDS.84 or g.239717.CDS.19 or g.239717.CDS.1234

6. acyl-CoA dehydrogenase (Isobutiryl-CoA), EC 1.3.8.1
   2 isobutyryl-CoA(4-) + O2 => 2 2-Methylprop-2-enoyl-CoA + 2 H2O  (cytosol)
   Genes: g.239717.CDS.3676 or g.239717.CDS.3487 or g.239717.CDS.2761 or g.239717.CDS.3518

7. 2-Methylpropanoyl-coa[c]:(acceptor) 2,3-oxidoreductase, EC 1.3.8.1, 1.3.8.7, 1.3.99.12
   FAD + isobutyryl-CoA(4-) <=> 2-Methylprop-2-enoyl-CoA + FADH2  (cytosol)
   Genes: g.239717.CDS.347

8. dihydroxy-acid dehydratase (2,3-dihydroxy-3-methylbutanoate), EC 4.2.1.9
   (R)-2,3-Dihydroxy-3-methylbutanoate => 3-methyl-2-oxobutanoate + H2O  (cytosol)
   Genes: g.239717.CDS.3172 or g.239717.CDS.2459

9. 3-methyl-2-oxobutanoate synthase, EC 2.3.3.13, 4.1.3.12
   3-Carboxy-3-hydroxy-4-methylpentanoate + CoA + H+ <=> 3-methyl-2-oxobutanoate + Acetyl-CoA + H2O  (cytosol)
   Genes: g.239717.CDS.546 or g.239717.CDS.1799

10. Valine Transaminase, EC 2.6.1.42, 2.6.1.6
   2-Oxoglutarate + L-valine <=> 3-methyl-2-oxobutanoate + L-glutamate  (cytosol)
   Genes: g.239717.CDS.3577

11. Isoleucine Transaminase, EC 2.6.1.42
   2-Oxoglutarate + L-isoleucine <=> 3-methyl-2-oxopentanoate + L-glutamate  (cytosol)
   Genes: g.239717.CDS.3577

12. 2-oxoisovalerate dehydrogenase (acylating; 3-methyl-2-oxopentanoate), EC 1.2.1.25
   3-methyl-2-oxopentanoate + CoA + NAD+ => 2-methylbutanoyl-CoA(4-) + CO2 + NADH  (cytosol)

13. (S)-2-methylbutanoyl-coa[c]:acceptor 2,3-oxidoreductase, EC 1.3.8.1, 1.3.8.7, 1.3.99.12
   2-methylbutanoyl-CoA(4-) + FAD <=> 2-methylcrotonoyl-CoA(4-) + FADH2  (cytosol)
   Genes: g.239717.CDS.347

14. (S)-2-methylbutanoyl-CoA:oxygen 2,3-oxidoreductase, EC 1.3.8.1
   2 2-methylbutanoyl-CoA(4-) + O2 => 2 2-methylcrotonoyl-CoA(4-) + 2 H2O  (cytosol)
   Genes: g.239717.CDS.3487 or g.239717.CDS.3676 or g.239717.CDS.3518 or g.239717.CDS.2761

15. Leucine Transaminase, EC 2.6.1.42, 2.6.1.6, 2.6.1.67
   2-Oxoglutarate + L-leucine <=> 4-methyl-2-oxopentanoate + L-glutamate  (cytosol)
   Genes: g.239717.CDS.3577

16. 2-oxoisovalerate dehydrogenase (acylating; 4-methyl-2-oxopentaoate), EC 1.2.1.25
   4-methyl-2-oxopentanoate + CoA + NAD+ <=> CO2 + Isovaleryl-CoA + NADH  (cytosol)

17. 3-Methylbutanoyl-CoA:(acceptor) 2,3-oxidoreductase, EC 1.3.8.4
   FAD + Isovaleryl-CoA <=> 3-methylbut-2-enoyl-CoA(4-) + FADH2  (cytosol)
   Genes: g.239717.CDS.1961

18. Methylcrotonyl-CoA carboxylase, EC 6.4.1.4
   3-methylbut-2-enoyl-CoA(4-) + ATP + Bicarbonate <=> trans-3-methylglutaconyl-CoA(5-) + ADP + H+ + phosphate  (cytosol)
   Genes: (g.239717.CDS.1690 or g.239717.CDS.1226) or (unknown gene and g.239717.CDS.1796)

19. (S)-3-Hydroxy-3-methylglutaryl-CoA hydro-lyase, EC 4.2.1.18
   Hydroxymethylglutaryl-CoA <=> trans-3-methylglutaconyl-CoA(5-) + H2O  (cytosol)

20. Dihydroxy-acid dehydratase (2,3-dihydroxy-3-methylpentanoate), EC 4.2.1.9
   (R)-2,3-Dihydroxy-3-methylpentanoate => 3-methyl-2-oxopentanoate + H2O  (cytosol)
   Genes: g.239717.CDS.3172 or g.239717.CDS.2459

21. 3-isopropylmalate dehydrogenase (EC 1.1.1.85)
   3-Carboxy-2-hydroxy-4-methylpentanoate + NAD+ <=> 3-Carboxy-4-methyl-2-oxopentanoate + H+ + NADH  (cytosol)
   Genes: g.239717.CDS.577 or g.239717.CDS.577

22. 2-Oxo-4-methyl-3-carboxypentanoate decarboxylation, EC 1.1.1.85
   3-Carboxy-4-methyl-2-oxopentanoate + H+ => 4-methyl-2-oxopentanoate + CO2  (cytosol)
   Genes: g.239717.CDS.577

23. 3-isopropylmalate dehydratase, EC 4.2.1.33
   3-Carboxy-2-hydroxy-4-methylpentanoate <=> 2-Isopropylmaleate + H2O  (cytosol)
   Genes: (g.239717.CDS.1384 or g.239717.CDS.730) or (g.239717.CDS.1098 or g.239717.CDS.821) or ((g.239717.CDS.1384 or g.239717.CDS.730) and (g.239717.CDS.821 or g.239717.CDS.1098))

24. 2-isopropylmalate hydratase, EC 4.2.1.33
   2-Isopropylmaleate + H2O <=> 3-Carboxy-3-hydroxy-4-methylpentanoate  (cytosol)
   Genes: (g.239717.CDS.730 or g.239717.CDS.1384) or (g.239717.CDS.1098 or g.239717.CDS.821) or ((g.239717.CDS.1384 or g.239717.CDS.730) and (g.239717.CDS.1098 or g.239717.CDS.821))

25. ketol-acid reductoisomerase (2,3-dihydroxy-3-methylbutanoate), EC 1.1.1.86
   (R)-2,3-Dihydroxy-3-methylbutanoate + NADP+ <=> (S)-2-Acetolactate + H+ + NADPH  (cytosol)
   Genes: (g.239717.CDS.3220 or g.239717.CDS.2642) or (g.239717.CDS.2642 or g.239717.CDS.3220)

26. 2-Acetolactate pyruvate-lyase (carboxylating), EC 2.2.1.6
   (S)-2-Acetolactate + Thiamine diphosphate <=> Hydroxy ethyl Thiamin diphosphate + Pyruvate  (cytosol)
   Genes: (g.239717.CDS.3116 or g.239717.CDS.1648 or g.239717.CDS.926) and g.239717.CDS.3334

27. (S)-2-Aceto-2-hydroxybutanoate pyruvate-lyase (carboxylating), EC 2.2.1.6
   2-Oxobutanoate + Hydroxy ethyl Thiamin diphosphate <=> (S)-2-Aceto-2-hydroxybutanoate + Thiamine diphosphate  (cytosol)
   Genes: g.239717.CDS.3334 and (g.239717.CDS.1648 or g.239717.CDS.3116 or g.239717.CDS.926)

28. pyruvatethiamin diphosphate acetaldehydetransferase, EC 2.2.1.6
   H+ + Pyruvate + Thiamine diphosphate => CO2 + Hydroxy ethyl Thiamin diphosphate  (cytosol)
   Genes: (g.239717.CDS.3334 and (g.239717.CDS.926 or g.239717.CDS.3116 or g.239717.CDS.1648)) or (g.239717.CDS.411 or g.239717.CDS.1600)

29. Lipoamide synthase, EC 1.2.4.1
   S-Acetyldihydrolipoamide + Thiamine diphosphate => Hydroxy ethyl Thiamin diphosphate + lipoamide  (cytosol)
   Genes: g.239717.CDS.411 or g.239717.CDS.1600

30. (S)-2-Acetolactate isomerase, EC 5.4.99.3, 1.1.1.86
   (S)-2-Acetolactate <=> 2-Oxo-3-hydroxyisovalerate  (cytosol)
   Genes: g.239717.CDS.2642 or g.239717.CDS.3220

31. ketol-acid reductoisomerase (2,3-dihydroxy-3-methylbutanoate), EC 1.1.1.86
   (R)-2,3-Dihydroxy-3-methylbutanoate + NADP+ <=> 2-Oxo-3-hydroxyisovalerate + H+ + NADPH  (cytosol)
   Genes: (g.239717.CDS.3220 or g.239717.CDS.2642) or (g.239717.CDS.2642 or g.239717.CDS.3220)

32. 2-Methylacetyl-CoA thiolase, EC 2.3.1.16
   2-methylacetoacetyl-CoA(4-) + CoA => Acetyl-CoA + Propanoyl-CoA  (cytosol)
   Genes: g.239717.CDS.1088 or g.239717.CDS.752 or g.239717.CDS.2582 or g.239717.CDS.230 or g.239717.CDS.868 or g.239717.CDS.3593 or g.239717.CDS.2007

33. Methylmalonyl Coenzyme A Decarboxylase, EC 4.1.1.9
   H+ + (S)-methylmalonyl-CoA(5-) => CO2 + Propanoyl-CoA  (cytosol)

34. methylmalonate-semialdehyde dehydrogenase (malonic semialdehyde), EC 1.2.1.27
   CoA + 3-oxopropanoate + NAD+ => Acetyl-CoA + CO2 + NADH  (cytosol)
   Genes: g.239717.CDS.84 or g.239717.CDS.19 or g.239717.CDS.1234

35. 3-oxoacid CoA-transferase (Succinyl-CoA: acetoacetate), EC 2.8.3.5
   Acetoacetate + Succinyl-CoA => Acetoacetyl-CoA + Succinate  (cytosol)

Genes: g.239717.CDS.3220, g.239717.CDS.2642, g.239717.CDS.347, g.239717.CDS.206, g.239717.CDS.546, g.239717.CDS.1799, g.239717.CDS.3334, g.239717.CDS.1648, g.239717.CDS.3116, g.239717.CDS.926, g.239717.CDS.411, g.239717.CDS.1600, g.239717.CDS.3487, g.239717.CDS.3676, g.239717.CDS.3518, g.239717.CDS.2761, g.239717.CDS.1961, g.239717.CDS.3172, g.239717.CDS.2459, g.239717.CDS.110, g.239717.CDS.3260, g.239717.CDS.3253, g.239717.CDS.2944, g.239717.CDS.3150, g.239717.CDS.3577, g.239717.CDS.577, g.239717.CDS.1384, g.239717.CDS.730, g.239717.CDS.1098, g.239717.CDS.821, g.239717.CDS.1088, g.239717.CDS.752, g.239717.CDS.2582, g.239717.CDS.230, g.239717.CDS.868, g.239717.CDS.3593, g.239717.CDS.2007, g.239717.CDS.1690, g.239717.CDS.1226, g.239717.CDS.1796, g.239717.CDS.84, g.239717.CDS.19, g.239717.CDS.1234

Subsystem: Valine, leucine, and isoleucine metabolism